# Solute transport > primary active transport > ABC-type transporter superfamily > ABC group-1 transporter activities

Organism: Solanum tuberosum
Source: MapMan bin assignment (Mercator4 v7, UniTato)

Solute transport > primary active transport > ABC-type transporter superfamily > ABC group-1 transporter activities > ABC1 subfamily-D transporter activities (2):
- Soltu.DM.12G020580
- Soltu.DM.04G021390

Solute transport > primary active transport > ABC-type transporter superfamily > ABC group-1 transporter activities > ABC1 subfamily-B transporter activities (19):
LOC102595609, PGSC0003DMG400011612, Soltu.DM.02G014390, Soltu.DM.02G014400, Soltu.DM.02G031820, Soltu.DM.02G032330, Soltu.DM.03G000960, Soltu.DM.03G016670, Soltu.DM.03G029100, Soltu.DM.04G007260, Soltu.DM.06G000380, Soltu.DM.08G022530, Soltu.DM.09G003130, Soltu.DM.09G005360, Soltu.DM.09G014140, Soltu.DM.11G021720, Soltu.DM.11G021730, Soltu.DM.12G019510, Sotub12g023320

Solute transport > primary active transport > ABC-type transporter superfamily > ABC group-1 transporter activities > ABC1 subfamily-C transporter *(ABCC1/2/++) (21):
Soltu.DM.01G023300, Soltu.DM.11G019960, Soltu.DM.05G010750, Soltu.DM.11G019180, Soltu.DM.11G019950, Soltu.DM.10G008520, Soltu.DM.11G019940, Soltu.DM.03G023060, Soltu.DM.08G001460, Soltu.DM.07G027020, Soltu.DM.03G031760, Soltu.DM.05G010770, Soltu.DM.12G009660, Soltu.DM.09G018860, Soltu.DM.03G023020, Soltu.DM.11G019920, Soltu.DM.06G013580, Soltu.DM.09G023380, Soltu.DM.08G028620, Soltu.DM.12G015050, Soltu.DM.10G010320

Identifier: 24.1.3.1
Parent bin: Solute transport > primary active transport > ABC-type transporter superfamily
Child terms with annotated genes: Solute transport > primary active transport > ABC-type transporter superfamily > ABC group-1 transporter activities > ABC1 subfamily-D transporter activities (2); Solute transport > primary active transport > ABC-type transporter superfamily > ABC group-1 transporter activities > ABC1 subfamily-B transporter activities (19); Solute transport > primary active transport > ABC-type transporter superfamily > ABC group-1 transporter activities > ABC1 subfamily-C transporter *(ABCC1/2/++) (21)
